Flavonoid, isoflavonoid, and polyphenol metabolism in Bacillus halotolerans RRC 101
Subsystem of AGORA2 Bacillus halotolerans RRC 101, a genome-scale metabolic model of Bacillus halotolerans RRC 101, version 2.01. It holds 19 reactions and 12 genes.

reaction | equation | compartment | EC | gene rule | PMID
AMZMT: S-Adenosyl-L-methionine:zymosterol C-methyltransferase | S-Adenosyl-L-methionine + zymosterol <-> S-Adenosyl-L-homocysteine + Fecosterol + proton | cytosol | - | WP_024121791.1 or L236_RS0110440 | -
CARTNLMT: S-Adenosyl-L-methionine: Cycloartenol Methyltransferase | S-Adenosyl-L-methionine + Cycloartenol <-> 24-Methylenecycloartanol + S-Adenosyl-L-homocysteine + proton | cytosol | - | L236_RS0110440 or WP_024121791.1 | -
MDHHTMT: S-adenosyl-L-methionine:16-methoxy-2,3-dihydro-3-hydroxytabersonine N-methyltransferase | 16-Methoxy-2,3-dihydro-3-hydroxytabersonine + S-Adenosyl-L-methionine <-> S-Adenosyl-L-homocysteine + Deacetoxyvindoline + proton | cytosol | - | L236_RS0110755 or WP_024121843.1 | -
DOLH: Deoxylimonate A-ring-lactonohydrolase | Deoxylimonate + Water <-> Deoxylimononic acid D-ring-lactone + proton | cytosol | - | L236_RS0115250 | -
HCCOAHCLT: hydroxycinnamoyl-CoA:anthocyanidin 3,5-diglucoside 5-O-glucoside-6-O-hydroxycinnamoyltransferase | Caffeoyl-CoA + Pelargonidin 3,5-di-beta-D-glucoside <-> Coenzyme A + proton + Pelargonidin 3-glucoside 5-caffeoylglucoside | cytosol | - | L236_RS0121310 | -
HCCOAHCMLT: hydroxycinnamoyl-CoA:anthocyanidin 3,5-diglucoside 5-O-glucoside-6-O-hydroxycinnamoyltransferase | Caffeoyl-CoA + Delphinidin 3,5-diglucoside <-> Coenzyme A + Delphinidin 3-glucoside 5-caffoyl-glucoside + proton | cytosol | - | L236_RS0121310 | -
HCCOAHCT: hydroxycinnamoyl-CoA:anthocyanidin 3,5-diglucoside 5-O-glucoside-6-O-hydroxycinnamoyltransferase | 4-coumaroyl-CoA(4-) + Pelargonidin 3,5-di-beta-D-glucoside <-> Pelargonidin 3-O-beta-D-glucoside 5-O-(6-coumaroyl-beta-D-glucoside) + Coenzyme A | cytosol | - | L236_RS0121310 | -
HCLCOAHCT: hydroxycinnamoyl-CoA:anthocyanidin 3,5-diglucoside 5-O-glucoside-6-O-hydroxycinnamoyltransferase | 4-coumaroyl-CoA(4-) + Delphinidin 3,5-diglucoside <-> Delphinidin 3-O-beta-D-glucoside 5-O-(6-coumaroyl-beta-D-glucoside) + Coenzyme A | cytosol | - | L236_RS0121310 | -
HCMLCOAHCLT: hydroxycinnamoyl-CoA:anthocyanidin 3,5-diglucoside 5-O-glucoside-6-O-hydroxycinnamoyltransferase | Caffeoyl-CoA + Cyanin <-> Cyanidin 3-glucoside 5-caffeoylglucoside + Coenzyme A + proton | cytosol | - | L236_RS0121310 | -
HCMLCOAHCT: hydroxycinnamoyl-CoA:anthocyanidin 3,5-diglucoside 5-O-glucoside-6-O-hydroxycinnamoyltransferase | 4-coumaroyl-CoA(4-) + Cyanin <-> Cyanidin 3-O-beta-D-glucoside 5-O-(6-coumaroyl-beta-D-glucoside) + Coenzyme A | cytosol | - | L236_RS0121310 | -
KVTNHHL: Kievitone-hydrate hydro-lyase | Kievitone hydrate <-> Water + Kievitone | cytosol | - | L236_RS0109290 | -
MCOR: 4-Methylcatechol:oxygen 2,3-oxidoreductase(decyclizing) | 4-Methylcatechol + O2 <-> 2-Hydroxy-5-methyl-cis,cis-muconic semialdehyde + proton | cytosol | - | WP_024120621.1 | -
MCTCLOR: 3-Methylcatechol:oxygen 2,3-oxidoreductase(decyclizing) | 3-Methylcatechol + O2 <-> 2-Hydroxy-6-oxo-hept-2,4-dienoate + proton | cytosol | - | WP_024120621.1 | -
MNDLTOR: (R)-mandelate:NAD+ 2-oxidoreductase | Nicotinamide adenine dinucleotide + (R)-Mandelate <-> Benzoylformate + proton + Nicotinamide adenine dinucleotide - reduced | cytosol | - | L236_RS0108450 or WP_024121440.1 | -
PLDNHHL: Phaseollidin-hydrate hydro-lyase | Phaseollidin hydrate <-> Water + Phaseollidin | cytosol | - | L236_RS0109700 | -
QNLOR: quinolin-2-ol, NADH:oxygen oxidoreductase (5,6-hydroxylating) | 2-Quinolinol + proton + Nicotinamide adenine dinucleotide - reduced + O2 -> 2,5,6-Trihydroxy-5,6-dihydroquinoline + Nicotinamide adenine dinucleotide | cytosol | - | WP_024122563.1 | -
RCTRNLOR: (R)-(+)-Citronellal:NAD+ Oxidoreductase | Water + Nicotinamide adenine dinucleotide + (R)-(+)-Citronellal <-> Citronellate + 2 proton + Nicotinamide adenine dinucleotide - reduced | cytosol | - | L236_RS0108450 or WP_024121440.1 | -
SCTRNLOR: (S)-(-)-Citronellal:NAD+ Oxidoreductase | Water + Nicotinamide adenine dinucleotide + (S)-3,7-Dimethyloct-6-enal <-> Citronellate + 2 proton + Nicotinamide adenine dinucleotide - reduced | cytosol | - | WP_024121440.1 or L236_RS0108450 | -
VCDO: 3-Vinylcatechol 1,2-dioxygenase | 3-Vinylcatechol + O2 <-> 2-Hydroxy-6-oxoocta-2,4,7-trienoate + proton | cytosol | - | WP_024120621.1 | -